Thiamine metabolism - Flavihumibacter rivuli
KEGG pathway flv00730
Organism: Flavihumibacter rivuli (Prokaryotes > Bacteria > Bacteroidota > Flavihumibacter)
Genes are placed on KEGG's reference pathway by orthology. The organism may not use every step.
Class: Metabolism > Metabolism of cofactors and vitamins

Reactions
Thiamin monophosphate => Thiamin diphosphate. ATP + Thiamin monophosphate <=> ADP + Thiamin diphosphate (R00617, EC 2.7.4.16). Catalysed by thiamine-monophosphate kinase: thiL (KJS94_13280).
Thiamin monophosphate => Thiamine. Thiamin monophosphate + H2O <=> Thiamine + Orthophosphate (R02135, EC 3.1.3.100). Catalysed by ribosome biogenesis GTPase / thiamine phosphate phosphatase: rsgA (KJS94_10220).
Thiamin diphosphate => Thiamin monophosphate. Thiamin diphosphate + H2O <=> Thiamin monophosphate + Orthophosphate (R00615, EC 3.6.1.-). Catalysed by ribosome biogenesis GTPase / thiamine phosphate phosphatase: rsgA.
Thiamin diphosphate => Thiamin triphosphate. Thiamin diphosphate + ADP <=> Thiamin triphosphate + AMP (R11319, EC 2.7.4.3). Catalysed by adenylate kinase: KJS94_13975.
D-Glyceraldehyde 3-phosphate + Pyruvate => 1-Deoxy-D-xylulose 5-phosphate. Pyruvate + D-Glyceraldehyde 3-phosphate <=> 1-Deoxy-D-xylulose 5-phosphate + CO2 (R05636, EC 2.2.1.7). Catalysed by 1-deoxy-D-xylulose-5-phosphate synthase: dxs (KJS94_10295).
[Enzyme]-cysteine + L-Cysteine => [Enzyme]-S-sulfanylcysteine. [Enzyme]-cysteine + L-Cysteine <=> [Enzyme]-S-sulfanylcysteine + L-Alanine (R07460, EC 2.8.1.7). Catalysed by cysteine desulfurase: KJS94_03625, KJS94_10030.

Compounds on the reference map, across all species
NAD+; Pyridoxal phosphate; Pyruvate; Glycine; Thiamin diphosphate; L-Tyrosine; L-Cysteine; D-Glyceraldehyde 3-phosphate; Thiamine; Thiamin monophosphate; 4-Amino-5-hydroxymethyl-2-methylpyrimidine; Thiamine acetic acid; Thiamin triphosphate; Aminoimidazole ribotide; 5-(2-Hydroxyethyl)-4-methylthiazole; 4-Methyl-5-(2-phosphooxyethyl)thiazole; 4-Amino-2-methyl-5-(phosphooxymethyl)pyrimidine; 4-Amino-5-hydroxymethyl-2-methylpyrimidine diphosphate; Thiamine aldehyde; 1-Deoxy-D-xylulose 5-phosphate; Iminoglycine; Sulfur-carrier protein; [Enzyme]-cysteine; [Enzyme]-S-sulfanylcysteine; Adenylyl-[sulfur-carrier protein]; Thiocarboxy-[sulfur-carrier protein]; N-Formyl-4-amino-5-aminomethyl-2-methylpyrimidine; 2-[(2R,5Z)-2-Carboxy-4-methylthiazol-5(2H)-ylidene]ethyl phosphate; 2-(2-Carboxy-4-methylthiazol-5-yl)ethyl phosphate; 4-Amino-5-aminomethyl-2-methylpyrimidine; ADP-5-ethyl-4-methylthiazole-2-carboxylate

Related pathways
Glycolysis / Gluconeogenesis; Purine metabolism; Glycine, serine and threonine metabolism; Cysteine and methionine metabolism; Phenylalanine, tyrosine and tryptophan biosynthesis; Vitamin B6 metabolism
